Organism: Pontibacillus marinus BH030004 = DSM 16465. Proteins placed by automatic annotation (unreviewed entries).

Member: D-alanine--D-alanine ligase (EC 6.3.2.4). Genes: ddl (N783_05530, A0A0A5I133)
  2 D-alanine + ATP = D-alanyl-D-alanine + ADP + phosphate + H(+) [RHEA:11224]
Member: UDP-N-acetylmuramate dehydrogenase (EC 1.3.1.98). Genes: murB (N783_20250, A0A0A5FT56)
  UDP-N-acetyl-alpha-D-muramate + NADP(+) = UDP-N-acetyl-3-O-(1-carboxyvinyl)-alpha-D-glucosamine + NADPH + H(+) [RHEA:12248]
Member: glutamate racemase (EC 5.1.1.3). Genes: murI (N783_15890, A0A0A5HME8)
  L-glutamate = D-glutamate [RHEA:12813]
Member: UDP-N-acetylmuramoyl-L-alanine--D-glutamate ligase (EC 6.3.2.9). Genes: murD (N783_21725, A0A0A5FY46)
  UDP-N-acetyl-alpha-D-muramoyl-L-alanine + D-glutamate + ATP = UDP-N-acetyl-alpha-D-muramoyl-L-alanyl-D-glutamate + ADP + phosphate + H(+) [RHEA:16429]
Member: UDP-N-acetylglucosamine 1-carboxyvinyltransferase (EC 2.5.1.7). Genes: murA (N783_12175, A0A0A5G2X9), murA (N783_10230, A0A0A5HUI5)
  phosphoenolpyruvate + UDP-N-acetyl-alpha-D-glucosamine = UDP-N-acetyl-3-O-(1-carboxyvinyl)-alpha-D-glucosamine + phosphate [RHEA:18681]
Member: UDP-N-acetylmuramate--L-alanine ligase (EC 6.3.2.8). Genes: murC (N783_01610, A0A0A5HJ75)
  UDP-N-acetyl-alpha-D-muramate + L-alanine + ATP = UDP-N-acetyl-alpha-D-muramoyl-L-alanine + ADP + phosphate + H(+) [RHEA:23372]
Member: UDP-N-acetylmuramoyl-L-alanyl-D-glutamate--2,6-diaminopimelate ligase (EC 6.3.2.13). Genes: murE (N783_08015, A0A0A5GK41), murE (N783_21745, A0A0A5HJD3)
  UDP-N-acetyl-alpha-D-muramoyl-L-alanyl-D-glutamate + meso-2,6-diaminopimelate + ATP = UDP-N-acetyl-alpha-D-muramoyl-L-alanyl-gamma-D-glutamyl-meso-2,6-diaminopimelate + ADP + phosphate + H(+) [RHEA:23676]
Member: phospho-N-acetylmuramoyl-pentapeptide-transferase (EC 2.7.8.13). Genes: mraY (N783_21730, A0A0A5FV09)
  UDP-N-acetyl-alpha-D-muramoyl-L-alanyl-gamma-D-glutamyl-meso-2,6-diaminopimeloyl-D-alanyl-D-alanine + di-trans,octa-cis-undecaprenyl phosphate = di-trans,octa-cis-undecaprenyl diphospho-N-acetyl-alpha-D-muramoyl-L-alanyl-D-glutamyl-meso-2,6-diaminopimeloyl-D-alanyl-D-alanine + UMP [RHEA:28386]
Member: undecaprenyldiphospho-muramoylpentapeptide beta-N-acetylglucosaminyltransferase (EC 2.4.1.227). Genes: murG (N783_20205, A0A0A5FYS7)
  di-trans,octa-cis-undecaprenyl diphospho-N-acetyl-alpha-D-muramoyl-L-alanyl-D-glutamyl-meso-2,6-diaminopimeloyl-D-alanyl-D-alanine + UDP-N-acetyl-alpha-D-glucosamine = di-trans,octa-cis-undecaprenyl diphospho-[N-acetyl-alpha-D-glucosaminyl-(1->4)]-N-acetyl-alpha-D-muramoyl-L-alanyl-D-glutamyl-meso-2,6-diaminopimeloyl-D-alanyl-D-alanine + UDP + H(+) [RHEA:31227]
Other members. Genes: N783_21755 (A0A0A5FV13), N783_04595 (A0A0A5FX44), N783_21750 (A0A0A5FY51), N783_10725 (A0A0A5G1K1), N783_14930 (A0A0A5G2G2), N783_13085 (A0A0A5G4A9), N783_09485 (A0A0A5G6H7), N783_21010 (A0A0A5I356)

Pathway: peptidoglycan biosynthesis (cell wall biogenesis) in Pontibacillus marinus BH030004 = DSM 16465.
